Reactive oxygen species (ROS) homeostasis

Organism: Panicum hallii var. hallii ("HAL2")
Source: Plant Reactome R-PHH-9607141

Inferred computationally, by protein orthology, from the curated rice pathway; names of forms and residue numbers follow that pathway's proteins.

Parent pathway: Detoxification; Root angle formation: elongation and curvature response
Sub-pathways:
- Generation of superoxide radicals
- Removal of superoxide radicals

Members (sub-pathways included) (16): GQ55_2G002800, GQ55_2G266700, GQ55_2G474300, GQ55_3G194900, GQ55_3G327800, GQ55_3G421400, GQ55_3G427700, GQ55_4G359800, GQ55_5G169500, GQ55_5G385800, GQ55_6G255400, GQ55_6G283200, GQ55_6G291900, GQ55_9G475800, GQ55_9G515800, GQ55_9G517900
Oryza sativa Japonica Group genes: CPK13, CPK5, RBOHE, RBOHF